Fatty acids biosynthesis in Saccharophagus degradans 2-40

Genome GCF_000013665.1 (Gammaproteobacteria); 14 of 15 orthologous groups present.

- AccA, Acetyl-CoA carboxylase alpha subunit (COG0825; EC 6.4.1.2): SDE_RS05820 (WP_011467589.1, 318 aa)
- AccB, Biotin carboxyl carrier protein (COG0511): SDE_RS04295 (WP_011467295.1, 151 aa), SDE_RS06850 (WP_011467788.1, 596 aa)
- AccC, Biotin carboxylase (COG0439; EC 6.3.4.14): SDE_RS04290 (WP_011467294.1, 446 aa)
- AccD, Acetyl-CoA carboxylase beta subunit (COG0777; EC 6.4.1.2): SDE_RS10905 (WP_011468555.1, 287 aa)
- FabD, Malonyl CoA-acyl carrier protein transacylase (COG0331; EC 2.3.1.39): SDE_RS08535 (WP_011468110.1, 314 aa)
- FabH, 3-oxoacyl-[acyl-carrier-protein] synthase III (COG0332; EC 2.3.1.41;EC 2.3.1.180): SDE_RS03350 (WP_011467109.1, 370 aa), SDE_RS07950 (WP_011467999.1, 332 aa)
- FabG, 3-oxoacyl-[acyl-carrier-protein] reductase (COG1028; EC 1.1.1.100): SDE_RS02005 (WP_011466868.1, 246 aa), SDE_RS03865 (WP_011467209.1, 246 aa), SDE_RS04040 (WP_011467244.1, 255 aa), SDE_RS04090 (WP_011467254.1, 256 aa), SDE_RS05010 (WP_011467431.1, 264 aa), SDE_RS06725 (WP_011467765.1, 258 aa), SDE_RS06945 (WP_011467806.1, 260 aa), SDE_RS06975 (WP_011467812.1, 240 aa), SDE_RS08540 (WP_011468111.1, 247 aa), SDE_RS11280 (WP_011468630.1, 254 aa), SDE_RS12450 (WP_011468854.1, 273 aa), SDE_RS13855 (WP_011469123.1, 258 aa), SDE_RS17175 (WP_011469752.1, 250 aa), SDE_RS17745 (WP_011469864.1, 248 aa), SDE_RS18410 (WP_011469991.1, 253 aa), SDE_RS19460 (WP_011470195.1, 3111 aa), SDE_RS21125 (WP_011467171.1, 2260 aa)
- FabA, 3-hydroxymyristoyl/3-hydroxydecanoyl-[acyl carrier protein] dehydratase (COG0764; EC 4.2.1.59): SDE_RS03670 (WP_011467172.1, 3073 aa), SDE_RS05260 (WP_011467481.1, 174 aa), SDE_RS13550 (WP_011469063.1, 145 aa)
- FabB, 3-oxoacyl-[acyl-carrier-protein] synthase (COG0304; EC 2.3.1.41): SDE_RS05255 (WP_011467480.1, 405 aa), SDE_RS08400 (WP_011468085.1, 618 aa), SDE_RS08550 (WP_011468113.1, 410 aa), SDE_RS12855 (WP_011468934.1, 442 aa)
- PaaJ, Acetyl-CoA acetyltransferase (COG0183; EC 2.3.1.9): SDE_RS08415 (WP_011468088.1, 391 aa), SDE_RS16495 (WP_011469622.1, 392 aa)
- FadB, 3-hydroxyacyl-CoA dehydrogenase (COG1250; EC 1.1.1.35): SDE_RS08410 (WP_011468087.1, 721 aa)
- CaiD, Enoyl-CoA hydratase/carnithine racemase (COG1024; EC 4.2.1.17;EC 4.2.1.149): SDE_RS02845 (WP_011467010.1, 565 aa), SDE_RS08410 (WP_011468087.1, 721 aa), SDE_RS12455 (WP_011468855.1, 257 aa)
- CaiA, Acyl-CoA dehydrogenase (COG1960; EC 1.3.99.-): SDE_RS00855 (WP_011466654.1, 395 aa), SDE_RS09905 (WP_011468363.1, 595 aa), SDE_RS16405 (WP_011469605.1, 589 aa), SDE_RS18270 (WP_011469964.1, 406 aa), SDE_RS18275 (WP_011469965.1, 365 aa), SDE_RS19730 (WP_011470246.1, 394 aa), SDE_RS19735 (WP_011470247.1, 235 aa)
- AcpP, Acyl carrier protein (COG0236): SDE_RS00850 (WP_011466653.1, 79 aa), SDE_RS00880 (WP_011466659.1, 79 aa), SDE_RS08545 (WP_011468112.1, 78 aa), SDE_RS12845 (WP_011468932.1, 85 aa), SDE_RS12850 (WP_011468933.1, 86 aa), SDE_RS19460 (WP_011470195.1, 3111 aa), SDE_RS21125 (WP_011467171.1, 2260 aa)
Not found in this genome: FabI (COG0623)
